# Klf8
Organism: Rattus norvegicus (translated from human by orthology)
Evidence: text mining, prediction, high-throughput screens or automatic expansion of pathway diagrams; not curated as such by hand
Identifier: A0A8I6ABU7

Text-mined or predicted regulation:
- Transcription factors without a cited paper, each regulates transcription of Klf8: A0A8I5ZMQ8, Egr1, Esr1, Fos, Foxa1, Runx1 [PAZAR, DoRothEA confidence D]; Gata2 [JASPAR, PAZAR, DoRothEA confidence C]